Heme O biosynthesis in Mycobacterium longobardum

Class: Porphyrin-containing compound metabolism. Proteins placed by automatic annotation (unreviewed entries).

Sub-pathway: heme O from protoheme
Step 1 of 1: heme o synthase (EC 2.5.1.141). Genes: ctaB (AWC16_07320, A0A1X1YPK1)
  heme b + (2E,6E)-farnesyl diphosphate + H2O = Fe(II)-heme o + diphosphate [RHEA:28070]
